# Vesicle trafficking > ER export trafficking > Coat protein II (COPII) coatomer machinery > coat protein complex > scaffolding component Sec13

Organism: Secale cereale
Source: MapMan bin assignment (PLAZA 5.0)

Genes assigned to this bin (5):
- GWHGASIY014154
- GWHGASIY029577
- GWHGASIY011397
- GWHGASIY000454
- GWHGASIY006036

Identifier: 22.1.1.1.1
Parent bin: Vesicle trafficking > ER export trafficking > Coat protein II (COPII) coatomer machinery > coat protein complex
